Urea cycle in Phascolarctos cinereus

Class: Nitrogen metabolism. Proteins placed by automatic annotation (unreviewed entries).

Sub-pathway: L-citrulline from L-ornithine and carbamoyl phosphate
Step 1 of 1: ornithine carbamoyltransferase (EC 2.1.3.3). Genes: OTC (A0A6P5JM65)
  carbamoyl phosphate + L-ornithine = L-citrulline + phosphate + H(+) [RHEA:19513]

Sub-pathway: (N(omega)-L-arginino)succinate from L-aspartate and L-citrulline
Step 1 of 1: argininosuccinate synthase (EC 6.3.4.5). Genes: ASS1 (A0A6P5J731)
  L-citrulline + L-aspartate + ATP = 2-(N(omega)-L-arginino)succinate + AMP + diphosphate + H(+) [RHEA:10932]

Sub-pathway: L-arginine and fumarate from (N(omega)-L-arginino)succinate
Step 1 of 1: argininosuccinate lyase (EC 4.3.2.1). Genes: ASL (A0A6P5LVV5)
  2-(N(omega)-L-arginino)succinate = fumarate + L-arginine [RHEA:24020]

Sub-pathway: L-ornithine and urea from L-arginine
Step 1 of 1: arginase (EC 3.5.3.1). Genes: ARG1 (A0A6P5KB67), ARG2 (A0A6P5LT70)
  L-arginine + H2O = urea + L-ornithine [RHEA:20569]
